# Peptidoglycan biosynthesis - Fontisphaera persica
KEGG pathway fpes00550
Organism: Fontisphaera persica (Prokaryotes > Bacteria > Verrucomicrobiota > Fontisphaera)
The steps and any description are KEGG's general ones. This genome's genes are matched to them by orthology.
Class: Metabolism > Glycan biosynthesis and metabolism

[Reactions]
  UDP-N-acetyl-alpha-D-glucosamine => UDP-N-acetyl-3-(1-carboxyvinyl)-D-glucosamine. Phosphoenolpyruvate + UDP-N-acetyl-alpha-D-glucosamine <=> UDP-N-acetyl-3-(1-carboxyvinyl)-D-glucosamine + Orthophosphate (R00660, EC 2.5.1.7). Catalysed by UDP-N-acetylglucosamine 1-carboxyvinyltransferase: murA (NXS98_12715).
  UDP-N-acetyl-3-(1-carboxyvinyl)-D-glucosamine => UDP-N-acetylmuramate. UDP-N-acetylmuramate + NAD+ <=> UDP-N-acetyl-3-(1-carboxyvinyl)-D-glucosamine + NADH + H+ (R03191, EC 1.3.1.98). Catalysed by UDP-N-acetylmuramate dehydrogenase: murB (NXS98_02830).
  UDP-N-acetylmuramate => UDP-N-acetylmuramoyl-L-alanine. ATP + UDP-N-acetylmuramate + L-Alanine <=> ADP + Orthophosphate + UDP-N-acetylmuramoyl-L-alanine (R03193, EC 6.3.2.8). Catalysed by UDP-N-acetylmuramate--alanine ligase: murC (NXS98_09740).
  UDP-N-acetylmuramoyl-L-alanine => UDP-N-acetylmuramoyl-L-alanyl-D-glutamate. ATP + UDP-N-acetylmuramoyl-L-alanine + D-Glutamate <=> ADP + Orthophosphate + UDP-N-acetylmuramoyl-L-alanyl-D-glutamate (R02783, EC 6.3.2.9). Catalysed by UDP-N-acetylmuramoylalanine--D-glutamate ligase: murD (NXS98_09760).
  UDP-N-acetylmuramoyl-L-alanyl-gamma-D-glutamyl-L-lysine + D-Alanyl-D-alanine => UDPMurNAc(oyl-L-Ala-D-gamma-Glu-L-Lys-D-Ala-D-Ala). ATP + UDP-N-acetylmuramoyl-L-alanyl-gamma-D-glutamyl-L-lysine + D-Alanyl-D-alanine <=> ADP + Orthophosphate + UDPMurNAc(oyl-L-Ala-D-gamma-Glu-L-Lys-D-Ala-D-Ala) (R04573, EC 6.3.2.10). Catalysed by UDP-N-acetylmuramoyl-tripeptide--D-alanyl-D-alanine ligase: murF (NXS98_09775).
  UDPMurNAc(oyl-L-Ala-D-gamma-Glu-L-Lys-D-Ala-D-Ala) + di-trans,poly-cis-Undecaprenyl phosphate => MurAc(oyl-L-Ala-D-gamma-Glu-L-Lys-D-Ala-D-Ala)-diphospho-undecaprenol. UDPMurNAc(oyl-L-Ala-D-gamma-Glu-L-Lys-D-Ala-D-Ala) + di-trans,poly-cis-Undecaprenyl phosphate <=> UMP + MurAc(oyl-L-Ala-D-gamma-Glu-L-Lys-D-Ala-D-Ala)-diphospho-undecaprenol (R05629, EC 2.7.8.13). Catalysed by phospho-N-acetylmuramoyl-pentapeptide-transferase: mraY (NXS98_09765).
  MurAc(oyl-L-Ala-D-gamma-Glu-L-Lys-D-Ala-D-Ala)-diphospho-undecaprenol => Undecaprenyl-diphospho-N-acetylmuramoyl-(N-acetylglucosamine)-L-alanyl-gamma-D-glutamyl-L-lysyl-D-alanyl-D-alanine. MurAc(oyl-L-Ala-D-gamma-Glu-L-Lys-D-Ala-D-Ala)-diphospho-undecaprenol + UDP-N-acetyl-alpha-D-glucosamine <=> Undecaprenyl-diphospho-N-acetylmuramoyl-(N-acetylglucosamine)-L-alanyl-gamma-D-glutamyl-L-lysyl-D-alanyl-D-alanine + UDP (R05662, EC 2.4.1.227). Catalysed by UDP-N-acetylglucosamine--N-acetylmuramyl-(pentapeptide) pyrophosphoryl-undecaprenol N-acetylglucosamine transferase: murG (NXS98_09745).
  UDP-N-acetylmuramoyl-L-alanyl-D-glutamate => UDP-N-acetylmuramoyl-L-alanyl-gamma-D-glutamyl-meso-2,6-diaminopimelate. ATP + UDP-N-acetylmuramoyl-L-alanyl-D-glutamate + meso-2,6-Diaminoheptanedioate <=> ADP + Orthophosphate + UDP-N-acetylmuramoyl-L-alanyl-gamma-D-glutamyl-meso-2,6-diaminopimelate (R02788, EC 6.3.2.13). Catalysed by UDP-N-acetylmuramoyl-L-alanyl-D-glutamate--2,6-diaminopimelate ligase: NXS98_09780.
  UDP-N-acetylmuramoyl-L-alanyl-gamma-D-glutamyl-meso-2,6-diaminopimelate + D-Alanyl-D-alanine => UDP-N-acetylmuramoyl-L-alanyl-D-glutamyl-6-carboxy-L-lysyl-D-alanyl-D-alanine. ATP + UDP-N-acetylmuramoyl-L-alanyl-gamma-D-glutamyl-meso-2,6-diaminopimelate + D-Alanyl-D-alanine <=> ADP + Orthophosphate + UDP-N-acetylmuramoyl-L-alanyl-D-glutamyl-6-carboxy-L-lysyl-D-alanyl-D-alanine (R04617, EC 6.3.2.10). Catalysed by UDP-N-acetylmuramoyl-tripeptide--D-alanyl-D-alanine ligase: murF.
  UDP-N-acetylmuramoyl-L-alanyl-D-glutamyl-6-carboxy-L-lysyl-D-alanyl-D-alanine + di-trans,poly-cis-Undecaprenyl phosphate => Undecaprenyl-diphospho-N-acetylmuramoyl-L-alanyl-D-glutamyl-meso-2,6-diaminopimeloyl-D-alanyl-D-alanine. UDP-N-acetylmuramoyl-L-alanyl-D-glutamyl-6-carboxy-L-lysyl-D-alanyl-D-alanine + di-trans,poly-cis-Undecaprenyl phosphate <=> UMP + Undecaprenyl-diphospho-N-acetylmuramoyl-L-alanyl-D-glutamyl-meso-2,6-diaminopimeloyl-D-alanyl-D-alanine (R05630, EC 2.7.8.13). Catalysed by phospho-N-acetylmuramoyl-pentapeptide-transferase: mraY.
  Undecaprenyl-diphospho-N-acetylmuramoyl-L-alanyl-D-glutamyl-meso-2,6-diaminopimeloyl-D-alanyl-D-alanine => Undecaprenyl-diphospho-N-acetylmuramoyl-(N-acetylglucosamine)-L-alanyl-D-glutamyl-meso-2,6-diaminopimeloyl-D-alanyl-D-alanine. Undecaprenyl-diphospho-N-acetylmuramoyl-L-alanyl-D-glutamyl-meso-2,6-diaminopimeloyl-D-alanyl-D-alanine + UDP-N-acetyl-alpha-D-glucosamine <=> Undecaprenyl-diphospho-N-acetylmuramoyl-(N-acetylglucosamine)-L-alanyl-D-glutamyl-meso-2,6-diaminopimeloyl-D-alanyl-D-alanine + UDP (R05032, EC 2.4.1.227). Catalysed by UDP-N-acetylglucosamine--N-acetylmuramyl-(pentapeptide) pyrophosphoryl-undecaprenol N-acetylglucosamine transferase: murG.
  UDP-N-acetyl-3-(1-carboxyvinyl)-D-glucosamine => UDP-N-acetylmuramate. UDP-N-acetylmuramate + NADP+ <=> UDP-N-acetyl-3-(1-carboxyvinyl)-D-glucosamine + NADPH + H+ (R03192, EC 1.3.1.98). Catalysed by UDP-N-acetylmuramate dehydrogenase: murB.
  D-Alanine <=> D-Alanyl-D-alanine. ATP + 2 D-Alanine <=> ADP + Orthophosphate + D-Alanyl-D-alanine (R01150, EC 6.3.2.4). Catalysed by D-alanine-D-alanine ligase: NXS98_09735.
  trans,trans-Farnesyl diphosphate => di-trans,poly-cis-Undecaprenyl diphosphate. trans,trans-Farnesyl diphosphate + 8 Isopentenyl diphosphate <=> di-trans,poly-cis-Undecaprenyl diphosphate + 8 Diphosphate (R06447, EC 2.5.1.31). Catalysed by undecaprenyl diphosphate synthase: NXS98_02030.
  di-trans,poly-cis-Undecaprenyl diphosphate => di-trans,poly-cis-Undecaprenyl phosphate. di-trans,poly-cis-Undecaprenyl diphosphate + H2O <=> di-trans,poly-cis-Undecaprenyl phosphate + Orthophosphate (R05627, EC 3.6.1.27). Catalysed by undecaprenyl-diphosphatase: NXS98_06870.

[Other genes on the map]
  ftsW (NXS98_09750): putative lipid II flippase FtsW [K03588; EC 2.4.99.28]
  NXS98_13385: FtsW/RodA/SpoVE family cell cycle protein [K05837; EC 2.4.99.28]
  NXS98_13390: penicillin-binding transpeptidase domain-containing protein [K05515; EC 3.4.16.4]
  NXS98_09785: penicillin-binding protein 2 [K03587; EC 3.4.16.4]
